Organism: Beta vulgaris subsp. vulgaris
Source: MapMan bin assignment (MapMan store resource 534)

Genes assigned to this bin (1):
- bv8_181460_wgtz

MapMan bin: Photosynthesis > photophosphorylation > chlororespiration > NADH dehydrogenase-like (NDH) complex > assembly and maintenance > assembly factor (CRR9)
Identifier: 1.1.8.1.6.10
Parent bin: Photosynthesis > photophosphorylation > chlororespiration > NADH dehydrogenase-like (NDH) complex > assembly and maintenance
